Phosphatidylinositol phosphate biosynthesis in Actinomadura mexicana

Class: Phospholipid metabolism. Proteins placed by automatic annotation (unreviewed entries).

Member. Genes: SAMN06265355_12167 (A0A239FNJ1)
  1,2-di-(9Z-octadecenoyl)-sn-glycero-3-cytidine-5'-diphosphate + 1D-myo-inositol 3-phosphate = 1,2-di-(9Z-octadecenoyl)-sn-glycero-3-phospho-(1D-myo-inositol-3-phosphate) + CMP + H(+) [RHEA:61216]
  a CDP-1,2-diacyl-sn-glycerol + 1D-myo-inositol 3-phosphate = a 1,2-diacyl-sn-glycero-3-phospho-(1D-myo-inositol-3-phosphate) + CMP + H(+) [RHEA:60504]
